tyrosinemia type I pathway
Chinchilla lanigera, Rat Genome Database Pathway Ontology annotations

Type I tyrosinemia results from defects in the fumarylacetoacetate hydrolase (FAH) enzyme that catalyzes the last step in the tyrosine degradation pathway.

Identifier: PW:0001608
Synonyms: hepatorenal tyrosinemia pathway; tyrosinemia type I disease pathway
Parent terms: is a tyrosinemia pathway
Evidence codes: ISO sequence orthology

Genes annotated directly: ISO from SMPDB (17):
- Aldh3a1 (aldehyde dehydrogenase 3 family member A1)
- Aoc1 (amine oxidase copper containing 1)
- Comt (catechol-O-methyltransferase)
- Dbh (dopamine beta-hydroxylase)
- Dct (dopachrome tautomerase)
- Ddc (dopa decarboxylase)
- Fah (fumarylacetoacetate hydrolase)
- Got1 (glutamic-oxaloacetic transaminase 1)
- Gstz1 (glutathione S-transferase zeta 1)
- Haao (3-hydroxyanthranilate 3,4-dioxygenase)
- Hgd (homogentisate 1,2-dioxygenase)
- Hpd (4-hydroxyphenylpyruvate dioxygenase)
- Maoa (amine oxidase [flavin-containing] A)
- Mif (macrophage migration inhibitory factor)
- Pnmt (phenylethanolamine N-methyltransferase)
- Tat (tyrosine aminotransferase)
- Tyr (tyrosinase)
